A KEGG organism pathway
Organism: Candidatus Brevifilum fermentans (Prokaryotes > Bacteria > Chloroflexota > Brevifilum)
Derived from the reference map by orthology, which does not show that the pathway is active here.
Only part of this genome's gene assignments is listed here.

Reaction sequence 1
1) D-Glucose 1-phosphate => dTDP-glucose. dTTP + D-Glucose 1-phosphate <=> Diphosphate + dTDP-glucose (R02328, EC 2.7.7.24). Catalysed by glucose-1-phosphate thymidylyltransferase: CFX1CAM_0245, rmlA (CFX1CAM_1176).
2) dTDP-glucose => dTDP-4-oxo-6-deoxy-D-glucose. dTDP-glucose <=> dTDP-4-oxo-6-deoxy-D-glucose + H2O (R06513, EC 4.2.1.46). Catalysed by dTDP-glucose 4,6-dehydratase: rmlB (CFX1CAM_1177), CFX1CAM_1262.
3) dTDP-4-oxo-6-deoxy-D-glucose <=> dTDP-4-dehydro-beta-L-rhamnose (R06514, EC 5.1.3.13). Catalysed by dTDP-4-dehydrorhamnose 3,5-epimerase: rmlC (CFX1CAM_1178).
4) dTDP-4-dehydro-beta-L-rhamnose => dTDP-L-rhamnose. dTDP-L-rhamnose + NADP+ <=> dTDP-4-dehydro-beta-L-rhamnose + NADPH + H+ (R02777, EC 1.1.1.133). Catalysed by dTDP-4-dehydrorhamnose reductase: rmlD (CFX1CAM_1175), rmlD (CFX1CAM_2141).

Name of this pathway: Polyketide sugar unit biosynthesis - Candidatus Brevifilum fermentans
KEGG pathway abat00523
Class: Metabolism > Metabolism of terpenoids and polyketides

Modules complete in this genome
dTDP-L-Rha biosynthesis, Glc-1P => dTDP-L-Rha (M00793)
